# Predicted complex DTX3L-HECTD2-PARP9
Organism: Homo sapiens
Complex Portal accession: CPX-19219

Components:
- HECTD2 (Probable E3 ubiquitin-protein ligase HECTD2, UniProt Q5U5R9)
- PARP9 (Protein mono-ADP-ribosyltransferase PARP9, UniProt Q8IXQ6)
- DTX3L (E3 ubiquitin-protein ligase DTX3L, UniProt Q8TDB6)

hu.MAP: huMAP3_11498.1
Evidence: machine learning method evidence used in automatic assertion (ECO:0008004)